Pathway: Vitamin B6 metabolism - Methanocaldococcus sp. FS406-22
KEGG pathway mfs00750
Organism: Methanocaldococcus sp. FS406-22 (Prokaryotes > Archaea > Methanobacteriota > Methanocaldococcus)
Projected from a reference pathway through KEGG orthologs, so not all of it need apply to this organism.
Only part of this genome's gene assignments is listed here.
Class: Metabolism > Metabolism of cofactors and vitamins

[Reactions]
O-Phospho-4-hydroxy-L-threonine => 4-Hydroxy-L-threonine. O-Phospho-4-hydroxy-L-threonine + H2O <=> 4-Hydroxy-L-threonine + Orthophosphate (R05086, EC 4.2.3.1). Catalysed by threonine synthase: MFS40622_0653.
